RNA processing > RNA surveillance > mRNA deadenylation-dependent decay > mRNA decapping complex > scaffold component VCS
Vanilla planifolia, MapMan bin assignment (PLAZA 5.0)

Identifier: 16.4.2.2.4
Parent bin: RNA processing > RNA surveillance > mRNA deadenylation-dependent decay > mRNA decapping complex

Genes assigned to this bin (4):
HPP92_015744, HPP92_015742, HPP92_026159, HPP92_017870
